Pathway: Biotin metabolism - Tabrizicola piscis
KEGG pathway taw00780
Organism: Tabrizicola piscis (Prokaryotes > Bacteria > Alphaproteobacteria > Tabrizicola)
Genes are placed on KEGG's reference pathway by orthology. The organism may not use every step.
Class: Metabolism > Metabolism of cofactors and vitamins

[Pimeloyl-ACP biosynthesis, BioC-BioH pathway, malonyl-ACP => pimeloyl-ACP (module M00572, partly present)]
(1) Malonyl-[acyl-carrier protein] => Malonyl-[acp] methyl ester. Reaction R09543. No gene is listed for this step.
(2) Malonyl-[acp] methyl ester => 3-Ketoglutaryl-[acp] methyl ester. Malonyl-[acp] methyl ester + Malonyl-[acyl-carrier protein] <=> 3-Ketoglutaryl-[acp] methyl ester + CO2 + Acyl-carrier protein (R10115, EC 2.3.1.179, 2.3.1.41). Catalysed by 3-oxoacyl-[acyl-carrier-protein] synthase I: EI545_06210, EI545_12530; 3-oxoacyl-[acyl-carrier-protein] synthase II: fabF (EI545_19465).
(3) 3-Ketoglutaryl-[acp] methyl ester => 3-Hydroxyglutaryl-[acp] methyl ester. 3-Ketoglutaryl-[acp] methyl ester + NADPH + H+ <=> 3-Hydroxyglutaryl-[acp] methyl ester + NADP+ (R10116, EC 1.1.1.100). Catalysed by 3-oxoacyl-[acyl-carrier protein] reductase: EI545_03380, EI545_04025, EI545_06755, EI545_07365, fabG (EI545_19450).
(4) 3-Hydroxyglutaryl-[acp] methyl ester => Enoylglutaryl-[acp] methyl ester. 3-Hydroxyglutaryl-[acp] methyl ester <=> Enoylglutaryl-[acp] methyl ester + H2O (R10117, EC 4.2.1.59). Catalysed by 3-hydroxyacyl-[acyl-carrier-protein] dehydratase: fabZ (EI545_01185).
(5) Enoylglutaryl-[acp] methyl ester => Glutaryl-[acp] methyl ester. Enoylglutaryl-[acp] methyl ester + NADPH + H+ <=> Glutaryl-[acp] methyl ester + NADP+ (R10118, EC 1.3.1.10). Catalysed by enoyl-[acyl-carrier protein] reductase I: EI545_06215, fabI (EI545_18520).
(6) Glutaryl-[acp] methyl ester => 3-Ketopimeloyl-[acp] methyl ester. Glutaryl-[acp] methyl ester + Malonyl-[acyl-carrier protein] <=> 3-Ketopimeloyl-[acp] methyl ester + CO2 + Acyl-carrier protein (R10119, EC 2.3.1.179, 2.3.1.41). Catalysed by 3-oxoacyl-[acyl-carrier-protein] synthase I: EI545_06210, EI545_12530; 3-oxoacyl-[acyl-carrier-protein] synthase II: fabF.
(7) 3-Ketopimeloyl-[acp] methyl ester => 3-Hydroxypimeloyl-[acp] methyl ester. 3-Ketopimeloyl-[acp] methyl ester + NADPH + H+ <=> 3-Hydroxypimeloyl-[acp] methyl ester + NADP+ (R10120, EC 1.1.1.100). Catalysed by 3-oxoacyl-[acyl-carrier protein] reductase: EI545_03380, EI545_04025, EI545_06755, EI545_07365, fabG.
(8) 3-Hydroxypimeloyl-[acp] methyl ester => Enoylpimeloyl-[acp] methyl ester. 3-Hydroxypimeloyl-[acp] methyl ester <=> Enoylpimeloyl-[acp] methyl ester + H2O (R10121, EC 4.2.1.59). Catalysed by 3-hydroxyacyl-[acyl-carrier-protein] dehydratase: fabZ.
(9) Enoylpimeloyl-[acp] methyl ester => Pimeloyl-[acyl-carrier protein] methyl ester. Enoylpimeloyl-[acp] methyl ester + NADPH + H+ <=> Pimeloyl-[acyl-carrier protein] methyl ester + NADP+ (R10122, EC 1.3.1.10). Catalysed by enoyl-[acyl-carrier protein] reductase I: EI545_06215, fabI.
(10) Pimeloyl-[acyl-carrier protein] methyl ester => Pimeloyl-[acyl-carrier protein]. Reaction R09725. No gene is listed for this step.

[Further reactions]
* Biotin => Biotinyl-5'-AMP. ATP + Biotin <=> Diphosphate + Biotinyl-5'-AMP (R01074, EC 6.3.4.15). Catalysed by BirA family transcriptional regulator, biotin operon repressor / biotin---[acetyl-CoA-carboxylase] ligase: EI545_03425.
* Biotinyl-5'-AMP => Holo-[carboxylase]. Biotinyl-5'-AMP + Apo-[carboxylase] <=> AMP + Holo-[carboxylase] (R05145, EC 6.3.4.15). Catalysed by BirA family transcriptional regulator, biotin operon repressor / biotin---[acetyl-CoA-carboxylase] ligase: EI545_03425.
